Organism: Vulcanisaeta moutnovskia 768-28. Proteins placed by automatic annotation (unreviewed entries).

Sub-pathway: riboflavin from 2-hydroxy-3-oxobutyl phosphate and 5-amino-6-(D-ribitylamino)uracil
Step 1 of 2: 6,7-dimethyl-8-ribityllumazine synthase (EC 2.5.1.78). Genes: ribH (VMUT_0864, F0QWV6)
  (2S)-2-hydroxy-3-oxobutyl phosphate + 5-amino-6-(D-ribitylamino)uracil = 6,7-dimethyl-8-(1-D-ribityl)lumazine + phosphate + 2 H2O + H(+) [RHEA:26152]
Step 2 of 2: riboflavin synthase (EC 2.5.1.9). Genes: VMUT_0886 (F0QWX8)
  2 6,7-dimethyl-8-(1-D-ribityl)lumazine + H(+) = 5-amino-6-(D-ribitylamino)uracil + riboflavin [RHEA:20772]

Not placed at a step:
Member: 2,5-diamino-6-(ribosylamino)-4(3H)-pyrimidinone 5'-phosphate reductase (EC 1.1.1.302). Genes: VMUT_0666 (F0QVM4)
  2,5-diamino-6-(1-D-ribitylamino)pyrimidin-4(3H)-one 5'-phosphate + NAD(+) = 2,5-diamino-6-(1-D-ribosylamino)pyrimidin-4(3H)-one 5'-phosphate + NADH + H(+) [RHEA:27274]
  2,5-diamino-6-(1-D-ribitylamino)pyrimidin-4(3H)-one 5'-phosphate + NADP(+) = 2,5-diamino-6-(1-D-ribosylamino)pyrimidin-4(3H)-one 5'-phosphate + NADPH + H(+) [RHEA:27278]
Other members. Genes: VMUT_0144 (F0QST9)

Pathway: riboflavin biosynthesis (cofactor biosynthesis) in Vulcanisaeta moutnovskia 768-28.
